Glycerol degradation via glycerol kinase pathway in Mitosporidium daphniae

Class: Polyol metabolism. Proteins placed by automatic annotation (unreviewed entries).

Other members. Genes: DI09_24p300 (A0A098VT10)
